2-deoxy-D-ribose 1-phosphate degradation in Collybiopsis luxurians FD-317 M1

Class: Carbohydrate degradation. Proteins placed by automatic annotation (unreviewed entries).

Sub-pathway: D-glyceraldehyde 3-phosphate and acetaldehyde from 2-deoxy-alpha-D-ribose 1-phosphate
Step 2 of 2: deoxyribose-phosphate aldolase (EC 4.1.2.4). Genes: GYMLUDRAFT_42802 (A0A0D0BDF8)
  2-deoxy-D-ribose 5-phosphate = D-glyceraldehyde 3-phosphate + acetaldehyde [RHEA:12821]
